Organism: Bifidobacterium bombi DSM 19703. Proteins placed by automatic annotation (unreviewed entries).

Sub-pathway: (S)-3-hydroxy-3-methylglutaryl-CoA from (R)-mevalonate
Step 1 of 1: hydroxymethylglutaryl-CoA reductase (EC 1.1.1.88). Genes: BBOMB_0561 (A0A080N2J8)
  (R)-mevalonate + 2 NAD(+) + CoA = (3S)-3-hydroxy-3-methylglutaryl-CoA + 2 NADH + 2 H(+) [RHEA:14833]

Pathway: (R)-mevalonate degradation (metabolic intermediate metabolism) in Bifidobacterium bombi DSM 19703.
